A KEGG organism pathway
Organism: Levyella massiliensis HGL1
The steps and any description are KEGG's general ones. This genome's genes are matched to them by orthology.
Only part of this genome's gene assignments is listed here.

[Reactions]
UDP-alpha-D-galactose <=> UDP-glucose. UDP-glucose <=> UDP-alpha-D-galactose (R00291, EC 5.1.3.2). Catalysed by UDP-glucose 4-epimerase: galE (ACRQSI_01705).

This pathway is Galactose metabolism - Levyella massiliensis HGL1.
KEGG pathway lmas00052
Class: Metabolism > Carbohydrate metabolism
